Organism: Aegilops tauschii
Source: MapMan bin assignment (PLAZA 5.0)

Genes assigned to this bin (1):
- AET1Gv20263700

MapMan bin: Cytoskeleton organisation > microtubular network > microtubule Tubulin heterodimer formation > gamma-Tubulin Ring Complex (gamma-TuRC) > gamma tubulin component TUG1
Identifier: 20.1.2.1.1
Parent bin: Cytoskeleton organisation > microtubular network > microtubule Tubulin heterodimer formation > gamma-Tubulin Ring Complex (gamma-TuRC)
